KDO(2)-lipid A biosynthesis in Nitrosomonas stercoris

Class: Glycolipid biosynthesis. Proteins placed by automatic annotation (unreviewed entries).

Other members. Genes: acpP (Nstercoris_01239, A0A4Y1YS01)
